Glycerol fermentation in Penicillium flavigenum

Class: Polyol metabolism. Proteins placed by automatic annotation (unreviewed entries).

Sub-pathway: glycerone phosphate from glycerol (oxidative route)
Step 2 of 2: glycerone kinase (EC 2.7.1.29); triokinase (EC 2.7.1.28). Genes: PENFLA_c001G02176 (A0A1V6U3S4)
  dihydroxyacetone + ATP = dihydroxyacetone phosphate + ADP + H(+) [RHEA:15773]
  D-glyceraldehyde + ATP = D-glyceraldehyde 3-phosphate + ADP + H(+) [RHEA:13941]
